A KEGG organism pathway
Organism: Citrobacter pasteurii (Prokaryotes > Bacteria > Enterobacteria > Citrobacter)
Genes are placed on KEGG's reference pathway by orthology. The organism may not use every step.

## Interactions and regulation (reference wiring, genes placed by orthology)
  Key: -> activation, -| inhibition, => induced expression, =| repressed expression, --- binding, -+- dissociation, ..> indirect effect, -/- lost interaction, ... state change.
  Orthophosphate is linked to phoR (relation type not given)
  phoR -> phoB (phosphorylation)
  phoB => CUC49_01625 [ALP]
  Nitrate/Nitrite is linked to CUC49_09125 [narX] and CUC49_12665 [narQ] (relation type not given)
  CUC49_09125 [narX] -> CUC49_09130 [narL] (phosphorylation)
  CUC49_09130 [narL] =| CUC49_21615 [frdA]; CUC49_21610 [frdB]; CUC49_21605 [frdC]; CUC49_21600 [frdD]
  CUC49_09130 [narL] => CUC49_08010 [narG]/CUC49_09105 [narG]; narH; narJ/CUC49_08020 [narJ]; narI; fdnG; fdxH; CUC49_07960 [fdnI]
  CUC49_12665 [narQ] -> CUC49_11530 [narP]; CUC49_09130 [narL] (phosphorylation)
  CUC49_11530 [narP] => fdnG; fdxH; CUC49_07960 [fdnI]
  Magnesium cation is linked to CUC49_05910 [phoQ] (relation type not given)
  CUC49_05910 [phoQ] -> phoP (phosphorylation)
  Polymyxin B is linked to CUC49_05910 [phoQ] (relation type not given)
  Potassium cation is linked to CUC49_17560 [envZ] (relation type not given)
  CUC49_17560 [envZ] -> CUC49_17565 [ompR] (phosphorylation)
  CUC49_17565 [ompR] => CUC49_11655 [ompC]; CUC49_04380 [ompF]
  D-Glucose 6-phosphate is linked to CUC49_01530 [uhpC]/CUC49_19025 [uhpC] (relation type not given)
  CUC49_01530 [uhpC]/CUC49_19025 [uhpC] -> CUC49_19030 [uhpB]
  CUC49_19030 [uhpB] -> CUC49_19035 [uhpA] (phosphorylation)
  CUC49_19035 [uhpA] => CUC49_19020 [uhpT]
  L-Fucose is linked to CUC49_01535 [fusK] (relation type not given)
  CUC49_01535 [fusK] -> CUC49_01540 [fusR] (phosphorylation)
  CUC49_07405 [rstB] -> CUC49_07450 [rstA] (phosphorylation)
  CUC49_20155 [cpxA] -> CUC49_20160 [cpxR] (phosphorylation)
  CUC49_20160 [cpxR] => CUC49_00795 [degP]; CUC49_16105 [mzrA]
  CUC49_16105 [mzrA] -> CUC49_17560 [envZ]
  CUC49_22915 [creC] -> CUC49_22910 [creB] (phosphorylation)
  D-Glucose is linked to the complex of CUC49_11670 [rcsC] + CUC49_00975 [rcsF] (relation type not given)
  the complex of CUC49_11670 [rcsC] + CUC49_00975 [rcsF] -> CUC49_11660 [rcsD] (phosphorylation)
  CUC49_11660 [rcsD] -> the complex of CUC49_10450 [rcsA] + CUC49_11665 [rcsB] (phosphorylation)
  CUC49_10290 [sdiA] -> CUC49_10280 [uvrY]
  csrA => CUC49_14350 [barA]
  CUC49_14350 [barA] -> CUC49_10280 [uvrY] (phosphorylation)
  Fe3+ is linked to CUC49_21360 [basS] (relation type not given)
  CUC49_21360 [basS] -> CUC49_21365 [basR] (phosphorylation)
  CUC49_21365 [basR] => CUC49_11785 [arnB]
  Copper is linked to CUC49_02510 [cusS] (relation type not given)
  CUC49_02510 [cusS] -> CUC49_02515 [cusR] (phosphorylation)
  CUC49_02515 [cusR] => CUC49_02525 [cusC]; CUC49_02530 [cusF]; CUC49_02535 [cusB]; CUC49_02540 [cusA]
  CUC49_05035 [baeS] -> CUC49_05030 [baeR] (phosphorylation)
  CUC49_05030 [baeR] => CUC49_05040 [mdtD]; CUC49_12670 [acrD]
  CUC49_05030 [baeR] =| CUC49_05055 [mdtA]; CUC49_05050 [mdtB]; CUC49_05045 [mdtC]
  L-Noradrenaline/L-Adrenaline -> CUC49_15655 [qseC]
  CUC49_15655 [qseC] -> CUC49_15650 [qseB] (phosphorylation)
  CUC49_15650 [qseB] => CUC49_10125 [fliC]/CUC49_10325 [fliC]; fliA; motA; CUC49_09995 [flhD]; CUC49_09990 [flhC]
  Potassium cation -> CUC49_03210 [kdpD]
  CUC49_03210 [kdpD] -> CUC49_03205 [kdpE] (phosphorylation)
  CUC49_03205 [kdpE] => CUC49_03225 [kdpA]; kdpB; CUC49_03215 [kdpC]; CUC49_03230 [kdpF]
  Ubiquinone/Menaquinone/2-Demethylmenaquinone -| CUC49_16705 [arcB]
  CUC49_16705 [arcB] -> CUC49_22925 [arcA] (phosphorylation)
  CUC49_13685 [tctE] -> CUC49_13690 [tctD] (phosphorylation)
  CUC49_13690 [tctD] => CUC49_13705 [tctA]; CUC49_13700 [tctB]; CUC49_13695 [tctC]
  CUC49_00815 [glnD] -> CUC49_13175 [glnB]
  CUC49_13175 [glnB] -> CUC49_19920 [glnL]
  CUC49_19920 [glnL] -> CUC49_19915 [glnG] (phosphorylation)
  CUC49_19915 [glnG] => glnA
  Acetoacetate is linked to CUC49_11675 [atoS] (relation type not given)
  CUC49_11675 [atoS] -> CUC49_11680 [atoC]/CUC49_18225 [atoC] (phosphorylation)
  CUC49_11680 [atoC]/CUC49_18225 [atoC] => CUC49_11685 [atoD]; CUC49_11690 [atoA]; CUC49_11695 [atoE]; CUC49_07915 [ACAT]/CUC49_11700 [ACAT]/CUC49_14695 [ACAT]
  Zinc cation/Lead is linked to CUC49_20665 [zraS] (relation type not given)
  CUC49_20665 [zraS] -> CUC49_20670 [zraR] (phosphorylation)
  CUC49_20670 [zraR] => CUC49_20655 [zraP]
  Nitrogen is linked to CUC49_19920 [glnL] (relation type not given)
  pgtC -> pgtB
  pgtB -> pgtA (phosphorylation)
  pgtA => pgtP
  L-Noradrenaline/L-Adrenaline is linked to CUC49_15655 [qseC] (relation type not given)
  CUC49_15655 [qseC] -> qseE (indirect effect)
  qseE -> the complex of CUC49_13180 [glrR] + CUC49_16670 [rpoN] (phosphorylation)
  the complex of CUC49_09975 [cheA] + CUC49_08115 [aer] group (CUC49_08115 [aer], CUC49_16030 [aer], CUC49_07785 [tsr], CUC49_21890 [tsr], CUC49_22000 [tsr], CUC49_22660 [tsr], CUC49_09955 [tar], CUC49_16025 [tar], CUC49_08370 [trg], CUC49_09950 [tap], CUC49_00625 [mcp], CUC49_07855 [mcp], CUC49_15550 [mcp]) + CUC49_09970 [cheW] -> CUC49_09935 [cheY]; CUC49_09940 [cheB]; CUC49_11870 [cheV] (phosphorylation)
  CUC49_09940 [cheB] -| CUC49_08115 [aer] group (demethylation)
  CUC49_09945 [cheR] -> CUC49_08115 [aer] group (methylation)
  Citrate is linked to dpiB/CUC49_01250 [dpiB] (relation type not given)
  dpiB/CUC49_01250 [dpiB] -> dpiA (phosphorylation)
  dpiA => citC; citD; CUC49_02875 [citE]; citF; citX; CUC49_02860 [citG]; CUC49_02855 [citT]
  Fumarate is linked to CUC49_21415 [dcuS] (relation type not given)
  CUC49_21415 [dcuS] -> CUC49_21410 [dcuR] (phosphorylation)
  CUC49_21410 [dcuR] => CUC49_21405 [dcuB]
  Tetrathionate is linked to CUC49_06740 [ttrS] (relation type not given)
  CUC49_06740 [ttrS] -> CUC49_06745 [ttrR] (phosphorylation)
  CUC49_06745 [ttrR] => CUC49_06725 [ttrA]; CUC49_06735 [ttrB]; CUC49_06730 [ttrC]
  Pyruvate -> CUC49_11120 [btsS]
  CUC49_11120 [btsS] -> CUC49_11115 [btsR] (phosphorylation)
  CUC49_11115 [btsR] => CUC49_22655 [btsT]
  Pyruvate -> CUC49_12275 [pyrS]
  CUC49_12275 [pyrS] -> CUC49_12280 [pyrR] (phosphorylation)
  CUC49_12280 [pyrR] => CUC49_18290 [oxlT]
  CUC49_10830 [flgM] -| fliA

## Genes
  phoR (CUC49_01695): two-component system sensor histidine kinase PhoR [K07636; EC 2.7.13.3]
  phoB (CUC49_01690): DNA-binding response regulator [K07657]
  CUC49_01625: alkaline phosphatase [K01077; EC 3.1.3.1]
  pstS (CUC49_19260): phosphate ABC transporter substrate-binding protein PstS [K02040]
  CUC49_05910: two-component system sensor histidine kinase PhoQ [K07637; EC 2.7.13.3]
  phoP (CUC49_05915): two-component system response regulator PhoP [K07660]
  CUC49_17560: two-component system sensor histidine kinase EnvZ [K07638; EC 2.7.13.3]
  CUC49_17565: DNA-binding response regulator [K07659]
  CUC49_11655: porin OmpC [K09475]
  CUC49_04380: phosphoporin PhoE [K09476]
  CUC49_20155: two-component system sensor histidine kinase CpxA [K07640; EC 2.7.13.3]
  CUC49_20160: DNA-binding response regulator [K07662]
  CUC49_16105: EnvZ/OmpR regulon moderator [K25864]
  CUC49_07405: two-component system sensor histidine kinase RstB [K07639; EC 2.7.13.3]
  CUC49_07450: two-component system response regulator RstA [K07661]
  CUC49_00795: serine endoprotease DegP [K04771; EC 3.4.21.107]
  CUC49_22915: two-component system sensor histidine kinase CreC [K07641; EC 2.7.13.3]
  CUC49_22910: two-component system response regulator CreB [K07663]
  CUC49_05035: two-component system sensor histidine kinase BaeA [K07642; EC 2.7.13.3]
  CUC49_05030: two-component system response regulator BaeR [K07664]
  CUC49_05055: multidrug transporter subunit MdtA [K07799]
  CUC49_05050: multidrug transporter subunit MdtB [K07788]
  CUC49_05045: multidrug transporter subunit MdtC [K07789]
  CUC49_05040: multidrug transporter subunit MdtD [K18326]
  CUC49_12670: aminoglycoside/multidrug transporter subunit AcrD [K18324]
  CUC49_21360: two-component system sensor histidine kinase BasS [K07643; EC 2.7.13.3]
  CUC49_21365: two-component system response regulator BasR [K07771]
  CUC49_11785: UDP-4-amino-4-deoxy-L-arabinose aminotransferase [K07806; EC 2.6.1.87]
  CUC49_02510: two-component sensor histidine kinase [K07644; EC 2.7.13.3]
  CUC49_02515: DNA-binding response regulator [K07665]
  CUC49_02525: copper transporter [K07796]
  CUC49_02530: copper-binding protein [K07810]
  CUC49_02535: efflux RND transporter periplasmic adaptor subunit [K07798]
  CUC49_02540: CusA/CzcA family heavy metal efflux RND transporter [K07787]
  CUC49_15655: two-component system sensor histidine kinase QseC [K07645; EC 2.7.13.3]
  CUC49_15650: two-component system response regulator QseB [K07666]
  CUC49_09995: flagellar transcriptional regulator FlhD [K02403]
  CUC49_09990: flagellar transcriptional regulator FlhC [K02402]
  CUC49_10125: flagellin FliC [K02406]
  CUC49_10325: flagellin FliC [K02406]
  fliA (CUC49_10320): RNA polymerase sigma factor FliA [K02405]
  motA (CUC49_09985): flagellar motor stator protein MotA [K02556]
  CUC49_03210: two-component system sensor histidine kinase KdbD [K07646; EC 2.7.13.3]
  CUC49_03205: two-component system response regulator KdpE [K07667]
  CUC49_03225: potassium-transporting ATPase subunit KdpA [K01546]
  kdpB (CUC49_03220): K(+)-transporting ATPase subunit B [K01547; EC 7.2.2.6]
  CUC49_03215: potassium-transporting ATPase subunit KdpC [K01548]
  CUC49_03230: potassium-transporting ATPase subunit F [K01545]
  CUC49_11390: pentaheme c-type cytochrome TorC [K03532]
  CUC49_11385: trimethylamine-N-oxide reductase TorA [K07811; EC 1.7.2.3]
  CUC49_11380: molecular chaperone TorD [K03533]
  CUC49_16705: aerobic respiration two-component sensor histidine kinase ArcB [K07648; EC 2.7.13.3]
  CUC49_22925: two-component system response regulator ArcA [K07773]
  CUC49_13685: histidine kinase [K07649; EC 2.7.13.3]
  CUC49_13690: transcriptional regulator TctD [K07774]
  CUC49_13705: tripartite tricarboxylate transporter TctA [K07793]
  CUC49_13700: tripartite tricarboxylate transporter TctB family protein [K07794]
  CUC49_13695: tricarboxylic transporter [K07795]
  CUC49_19175: chromosomal replication initiator protein DnaA [K02313]
  CUC49_07870: D-alanyl-D-alanine dipeptidase [K08641; EC 3.4.13.22]
  CUC49_02705: TonB-dependent siderophore receptor [K19611]
  CUC49_01250: histidine kinase [K07700; EC 2.7.13.3]
  dpiB (CUC49_02890): histidine kinase [K07700; EC 2.7.13.3]
  dpiA (CUC49_01245): response regulator [K07702]
  dpiA (CUC49_02895): response regulator [K07702]
  citC (CUC49_02885): [citrate (pro-3S)-lyase] ligase [K01910; EC 6.2.1.22]
  citD (CUC49_02880): citrate lyase acyl carrier protein [K01646]
  CUC49_02875: citrate lyase subunit beta [K01644; EC 4.1.3.34]
  citF (CUC49_02870): citrate lyase subunit alpha [K01643; EC 2.8.3.10]
  citX (CUC49_02865): citrate lyase holo-[acyl-carrier protein] synthase [K05964; EC 2.7.7.61]
  CUC49_02860: triphosphoribosyl-dephospho-CoA synthase [K05966; EC 2.4.2.52]
  CUC49_02855: anion permease [K09477]
  CUC49_21415: two-component system sensor histidine kinase DcuS [K07701; EC 2.7.13.3]
  CUC49_21410: two-component system response regulator DcuR [K07703]
  CUC49_21405: anaerobic C4-dicarboxylate transporter [K07792]
  CUC49_07945: NAD-dependent malic enzyme [K00027; EC 1.1.1.38]
  CUC49_11120: sensor histidine kinase [K27882; EC 2.7.13.3]
  CUC49_11115: two-component system response regulator YehT [K27883]
  CUC49_22655: carbon starvation protein A [K23676]
  CUC49_12275: sensor histidine kinase [K27884; EC 2.7.13.3]
  CUC49_12280: DNA-binding response regulator [K27885]
  CUC49_18290: oxalate/formate antiport family MFS transporter [K08177]
  CUC49_09125: nitrate/nitrite two-component system sensor histidine kinase NarX [K07673; EC 2.7.13.3]
  CUC49_09130: two-component system response regulator NarL [K07684]
  CUC49_12665: nitrate/nitrite two-component system sensor histidine kinase NarQ [K07674; EC 2.7.13.3]
  CUC49_11530: DNA-binding response regulator [K07685]
  CUC49_08010: nitrate reductase subunit alpha [K00370; EC 1.7.5.1, 1.7.99.-]
  CUC49_09105: nitrate reductase subunit alpha [K00370; EC 1.7.5.1, 1.7.99.-]
  narH (CUC49_08015): nitrate reductase subunit beta [K00371; EC 1.7.5.1, 1.7.99.-]
  narH (CUC49_09100): nitrate reductase subunit beta [K00371; EC 1.7.5.1, 1.7.99.-]
  narI (CUC49_08025): respiratory nitrate reductase subunit gamma [K00374; EC 1.7.5.1, 1.7.99.-]
  narI (CUC49_09090): respiratory nitrate reductase subunit gamma [K00374; EC 1.7.5.1, 1.7.99.-]
  CUC49_08020: nitrate reductase molybdenum cofactor assembly chaperone [K00373]
  narJ (CUC49_09095): nitrate reductase molybdenum cofactor assembly chaperone [K00373]
  fdnG (CUC49_07970): formate dehydrogenase-N subunit alpha [K08348; EC 1.17.5.3]
  fdxH (CUC49_07965): formate dehydrogenase subunit beta [K08349]
  CUC49_07960: formate dehydrogenase subunit gamma [K08350]
  CUC49_21615: fumarate reductase (quinol) flavoprotein subunit [K00244; EC 1.3.5.1]
  CUC49_21610: succinate dehydrogenase/fumarate reductase iron-sulfur subunit [K00245; EC 1.3.5.1]
  CUC49_21605: fumarate reductase subunit FrdC [K00246]
  CUC49_21600: fumarate reductase subunit FrdD [K00247]
  CUC49_01530: MFS transporter family glucose-6-phosphate receptor UhpC [K07783]
  CUC49_19025: MFS transporter family glucose-6-phosphate receptor UhpC [K07783]
  CUC49_19030: signal transduction histidine-protein kinase/phosphatase UhpB [K07675; EC 2.7.13.3]
  CUC49_19035: transcriptional regulator UhpA [K07686]
  CUC49_19020: hexose-6-phosphate:phosphate antiporter [K07784]
  CUC49_01535: MASE1 sensor histidine kinase [K20263; EC 2.7.13.3]
  CUC49_01540: DNA-binding response regulator [K20264]
  CUC49_00975: Rcs stress response system protein RcsF [K06080]
  CUC49_11670: two-component system sensor histidine kinase RcsC [K07677; EC 2.7.13.3]
  CUC49_11660: phosphotransferase RcsD [K07676; EC 2.7.13.3]
  CUC49_10450: transcriptional regulator RcsA [K07781]
  CUC49_11665: transcriptional regulator RcsB [K07687]
  CUC49_14350: two-component sensor histidine kinase BarA [K07678; EC 2.7.13.3]
  CUC49_10280: two-component system response regulator UvrY [K07689]
  CUC49_10290: transcriptional regulator SdiA [K07782]
  csrA (CUC49_13920): carbon storage regulator [K03563]
  CUC49_02435: fimbriae biosynthesis transcriptional regulator FimZ [K07688]
  CUC49_09270: SCPU domain-containing protein [K27078]
  CUC49_09285: spore coat protein U [K27078]
  CUC49_00720: oxidoreductase [K07346]
  CUC49_09275: molecular chaperone [K07346]
  CUC49_08350: outer membrane usher protein [K07347]
  CUC49_09280: fimbrial protein [K07347]
  CUC49_11080: fimbrial assembly protein [K07347]
  CUC49_00815: bifunctional uridylyltransferase/uridylyl-removing protein GlnD [K00990; EC 2.7.7.59]
  CUC49_13175: nitrogen regulatory protein P-II [K04751]
  CUC49_19920: nitrogen regulation protein NR(II) [K07708; EC 2.7.13.3]
  CUC49_19915: nitrogen regulation protein NR(I) [K07712]
  glnA (CUC49_19930): glutamate--ammonia ligase [K01915; EC 6.3.1.2]
  CUC49_20665: two-component system sensor histidine kinase ZraS [K07709; EC 2.7.13.3]
  CUC49_20670: two-component system response regulator ZraR [K07713]
  CUC49_20655: zinc resistance-associated protein ZraP [K07803]
  CUC49_11675: two-component system sensor histidine kinase AtoS [K07710; EC 2.7.13.3]
  CUC49_11680: sigma-54-dependent Fis family transcriptional regulator [K07714]
  CUC49_18225: transcriptional regulator [K07714]
  CUC49_11685: acetate CoA-transferase subunit alpha [K01034; EC 2.8.3.8, 2.8.3.9]
  CUC49_11690: CoA transferase subunit B [K01035; EC 2.8.3.8, 2.8.3.9]
  CUC49_11695: TIGR00366 family protein [K02106]
  CUC49_07915: acetyl-CoA C-acetyltransferase [K00626; EC 2.3.1.9]
  CUC49_11700: acetyl-CoA C-acyltransferase [K00626; EC 2.3.1.9]
  CUC49_14695: acetyl-CoA C-acetyltransferase [K00626; EC 2.3.1.9]
  pgtC (CUC49_12240): phosphoglycerate transport regulator PgtC [K08478]
  pgtB (CUC49_12235): two-component system sensor histidine kinase PgtB [K08475; EC 2.7.13.3]
  pgtA (CUC49_12230): two-component system response regulator PgtA [K08476]
  pgtP (CUC49_12245): phosphoglycerate transporter PgtP [K11382]
  CUC49_18195: dicarboxylate/amino acid:cation symporter [K11103]
  CUC49_16670: RNA polymerase sigma-54 factor [K03092]
  qseE (CUC49_13190): two component system sensor histidine kinase QseE/GlrK [K07711; EC 2.7.13.3]
  CUC49_13180: two-component system response regulator GlrR [K07715]
  CUC49_15535: hydrogenase 2 small subunit [K06282; EC 1.12.99.6]
  CUC49_15520: hydrogenase 2 large subunit [K06281; EC 1.12.99.6]
  CUC49_09945: protein-glutamate O-methyltransferase CheR [K00575; EC 2.1.1.80]
  CUC49_00625: methyl-accepting chemotaxis protein II [K03406]
  CUC49_07855: methyl-accepting chemotaxis protein [K03406]
  CUC49_15550: methyl-accepting chemotaxis protein [K03406]
  CUC49_07785: methyl-accepting chemotaxis protein [K05874]
  CUC49_21890: methyl-accepting chemotaxis protein II [K05874]
  CUC49_22000: methyl-accepting chemotaxis protein [K05874]
  CUC49_22660: methyl-accepting chemotaxis protein [K05874]
  CUC49_09955: methyl-accepting chemotaxis protein II [K05875]
  CUC49_16025: methyl-accepting chemotaxis protein [K05875]
  CUC49_08370: methyl-accepting chemotaxis protein [K05876]
  CUC49_09950: methyl-accepting chemotaxis protein [K05877]
  CUC49_08115: hypothetical protein [K03776]
  CUC49_16030: hypothetical protein [K03776]
  CUC49_09970: chemotaxis protein CheW [K03408]
  CUC49_09975: chemotaxis protein CheA [K03407; EC 2.7.13.3]
  CUC49_09935: two-component system response regulator [K03413]
  CUC49_09940: chemotaxis response regulator protein-glutamate methylesterase [K03412; EC 3.1.1.61, 3.5.1.44]
  CUC49_11870: chemotaxis protein CheV [K03415]
  CUC49_22115: C4-dicarboxylate ABC transporter [K11688]
  CUC49_22120: TRAP transporter permease DctQ [K11689]
  CUC49_22125: TRAP transporter large permease [K11690]
  CUC49_06740: sensor histidine kinase [K13040; EC 2.7.13.3]
  CUC49_06745: DNA-binding response regulator [K13041]
  CUC49_06725: tetrathionate reductase subunit TtrA [K08357]
  CUC49_06735: tetrathionate reductase subunit TtrB [K08358]
  CUC49_06730: tetrathionate reductase subunit TtrC [K08359]
  artP (CUC49_03015): amino acid ABC transporter ATP-binding protein [K10004; EC 7.4.2.1]
  CUC49_03020: amino acid ABC transporter permease [K10002]
  CUC49_03025: amino acid ABC transporter permease [K10003]
  CUC49_03030: glutamate/aspartate ABC transporter substrate-binding protein [K10001]
  CUC49_17395: cAMP-activated global transcriptional regulator CRP [K10914]
  CUC49_03380: glutaminase [K01425; EC 3.5.1.2]
  CUC49_07790: glutaminase [K01425; EC 3.5.1.2]
  petA (CUC49_09235): ubiquinol-cytochrome c reductase iron-sulfur subunit [K00411; EC 7.1.1.8]
  CUC49_09240: cytochrome b [K00412]
  CUC49_09245: cytochrome c1 [K00413]
  CUC49_03420: cytochrome d terminal oxidase subunit 1 [K00425; EC 7.1.1.7]
  CUC49_08235: cytochrome ubiquinol oxidase subunit I [K00425; EC 7.1.1.7]
  cydB (CUC49_03425): cytochrome d ubiquinol oxidase subunit II [K00426; EC 7.1.1.7]
  cydB (CUC49_08240): cytochrome d ubiquinol oxidase subunit II [K00426; EC 7.1.1.7]
  CUC49_03430: cytochrome bd-I oxidase subunit CydX [K00424; EC 7.1.1.7]
  CUC49_15695: outer membrane channel protein TolC [K12340]
  CUC49_05105: polysaccharide export protein Wza [K01991]
  CUC49_05110: low molecular weight protein-tyrosine-phosphatase Wzb [K25307; EC 3.1.3.48]
  CUC49_05115: tyrosine-protein kinase Wzc [K16692; EC 2.7.10.3]
  CUC49_19535: UDP-N-acetylglucosamine 2-epimerase (non-hydrolyzing) [K01791; EC 5.1.3.14]
  CUC49_19540: UDP-N-acetyl-D-mannosamine dehydrogenase [K02472; EC 1.1.1.336]
  CUC49_03625: acyl-CoA thioesterase [K01051; EC 3.1.1.11]
  CUC49_07090: RNA polymerase subunit sigma [K23514]
  CUC49_07085: iron dicitrate transport regulator FecR [K07165]
  CUC49_10830: anti-sigma-28 factor FlgM [K02398]

The pathway described above: Two-component system - Citrobacter pasteurii
KEGG pathway cpar02020
Class: Environmental Information Processing > Signal transduction
